Pathway: Lipoic acid metabolism - Leuconostoc suionicum
KEGG pathway lsu00785
Organism: Leuconostoc suionicum (Prokaryotes > Bacteria > Bacilli > Leuconostoc)
Projected from a reference pathway through KEGG orthologs, so not all of it need apply to this organism.
Class: Metabolism > Metabolism of cofactors and vitamins

Pyruvate oxidation, pyruvate => acetyl-CoA (module M00307, complete in this genome):
1. Pyruvate + Thiamin diphosphate => 2-(alpha-Hydroxyethyl)thiamine diphosphate. Pyruvate + Thiamin diphosphate <=> 2-(alpha-Hydroxyethyl)thiamine diphosphate + CO2 (R00014, EC 1.2.4.1). Catalysed by pyruvate dehydrogenase E1 component subunit alpha: A6B45_03565; pyruvate dehydrogenase E1 component subunit beta: A6B45_03570.
2. 2-(alpha-Hydroxyethyl)thiamine diphosphate + Enzyme N6-(lipoyl)lysine <=> [Dihydrolipoyllysine-residue acetyltransferase] S-acetyldihydrolipoyllysine + Thiamin diphosphate (R03270, EC 1.2.4.1). Catalysed by pyruvate dehydrogenase E1 component subunit alpha: A6B45_03565; pyruvate dehydrogenase E1 component subunit beta: A6B45_03570.
3. [Dihydrolipoyllysine-residue acetyltransferase] S-acetyldihydrolipoyllysine => Acetyl-CoA + Enzyme N6-(dihydrolipoyl)lysine. Acetyl-CoA + Enzyme N6-(dihydrolipoyl)lysine <=> CoA + [Dihydrolipoyllysine-residue acetyltransferase] S-acetyldihydrolipoyllysine (R02569, EC 2.3.1.12). Catalysed by pyruvate dehydrogenase E2 component (dihydrolipoyllysine-residue acetyltransferase): A6B45_03575.
  Alternative to steps 1-3: Pyruvate => Acetyl-CoA. Pyruvate + CoA + NAD+ <=> Acetyl-CoA + CO2 + NADH + H+ (R00209, EC 1.2.1.104). Catalysed by pyruvate dehydrogenase E1 component subunit alpha: A6B45_03565; pyruvate dehydrogenase E1 component subunit beta: A6B45_03570; dihydrolipoyl dehydrogenase: A6B45_03580; pyruvate dehydrogenase E2 component (dihydrolipoyllysine-residue acetyltransferase): A6B45_03575.
4. Enzyme N6-(dihydrolipoyl)lysine <=> Enzyme N6-(lipoyl)lysine. Enzyme N6-(dihydrolipoyl)lysine + NAD+ <=> Enzyme N6-(lipoyl)lysine + NADH + H+ (R07618, EC 1.8.1.4). Catalysed by dihydrolipoyl dehydrogenase: A6B45_03580.

Further reactions:
  Dihydrolipoylprotein <=> Lipoylprotein. Dihydrolipoylprotein + NAD+ <=> Lipoylprotein + NADH + H+ (R03815, EC 1.8.1.4). Catalysed by dihydrolipoyl dehydrogenase: A6B45_03580.
  (R)-Lipoate => Lipoyl-AMP. ATP + (R)-Lipoate <=> Diphosphate + Lipoyl-AMP (R07770, EC 6.3.1.20). Catalysed by lipoate---protein ligase: A6B45_03560.
  Octanoic acid => [Lipoyl-carrier protein E2]-N6-octanoyl-L-lysine. ATP + Octanoic acid + Lipoyl-carrier protein E2 <=> [Lipoyl-carrier protein E2]-N6-octanoyl-L-lysine + AMP + Diphosphate (R12429, EC 6.3.1.20). Catalysed by lipoate---protein ligase: A6B45_03560.
  (R)-Lipoate => Lipoylprotein. ATP + (R)-Lipoate + Glycine cleavage system H <=> Lipoylprotein + AMP + Diphosphate (R12433, EC 6.3.1.20). Catalysed by lipoate---protein ligase: A6B45_03560.
  Dihydrolipoate => Dihydrolipoyl-AMP. ATP + Dihydrolipoate <=> Dihydrolipoyl-AMP + Diphosphate (R12434). Catalysed by lipoate---protein ligase: A6B45_03560.
  (R)-Lipoate => Enzyme N6-(lipoyl)lysine. ATP + (R)-Lipoate + Lipoyl-carrier protein E2 <=> Enzyme N6-(lipoyl)lysine + AMP + Diphosphate (R12449, EC 6.3.1.20). Catalysed by lipoate---protein ligase: A6B45_03560.

Modules complete in this genome:
  Pyruvate oxidation, pyruvate => acetyl-CoA (M00307)
